ZNRF2: predicted functional interactions
Reactome functional interaction network. Organism: Homo sapiens.

- ZNRF2 has a predicted functional interaction (classifier score) with RNF149 (0.92), UBE2D4 (0.93), UBE2E3 (0.93), UBE2N (0.89).